Biotin biosynthesis in Arenimonas terrae

Class: Cofactor biosynthesis. Proteins placed by automatic annotation (unreviewed entries).

Sub-pathway: 7,8-diaminononanoate from 8-amino-7-oxononanoate (SAM route)
Step 1 of 1: adenosylmethionine--8-amino-7-oxononanoate transaminase (EC 2.6.1.62). Genes: bioA (E1B00_06145, A0A5C4RVI8)
  (8S)-8-amino-7-oxononanoate + S-adenosyl-L-methionine = S-adenosyl-4-methylsulfanyl-2-oxobutanoate + (7R,8S)-7,8-diammoniononanoate [RHEA:16861]

Sub-pathway: biotin from 7,8-diaminononanoate
Step 1 of 2: dethiobiotin synthase (EC 6.3.3.3). Genes: bioD (E1B00_14530, A0A5C4RPP4)
  (7R,8S)-7,8-diammoniononanoate + CO2 + ATP = (4R,5S)-dethiobiotin + ADP + phosphate + 3 H(+) [RHEA:15805]
Step 2 of 2: biotin synthase (EC 2.8.1.6). Genes: bioB (E1B00_15020, A0A5C4RN67)
  (4R,5S)-dethiobiotin + (sulfur carrier)-SH + 2 reduced [2Fe-2S]-[ferredoxin] + 2 S-adenosyl-L-methionine = (sulfur carrier)-H + biotin + 2 5'-deoxyadenosine + 2 L-methionine + 2 oxidized [2Fe-2S]-[ferredoxin] [RHEA:22060]

Not placed at a step:
Member: malonyl-[acyl-carrier protein] O-methyltransferase (EC 2.1.1.197). Genes: bioC (E1B00_15035, A0A5C4RNR1)
  malonyl-[ACP] + S-adenosyl-L-methionine = malonyl-[ACP] methyl ester + S-adenosyl-L-homocysteine [RHEA:17105]
Member: 8-amino-7-oxononanoate synthase (EC 2.3.1.47). Genes: bioF (E1B00_15025, A0A5C4RPZ2)
  6-carboxyhexanoyl-[ACP] + L-alanine + H(+) = (8S)-8-amino-7-oxononanoate + holo-[ACP] + CO2 [RHEA:42288]
Member: pimeloyl-[acyl-carrier protein] methyl ester esterase (EC 3.1.1.85). Genes: bioH (E1B00_15030, A0A5C4RPB3)
  6-carboxyhexanoyl-[ACP] methyl ester + H2O = 6-carboxyhexanoyl-[ACP] + methanol + H(+) [RHEA:42700]
